Organism: Arabidopsis thaliana
Source: PlantRegMap

Targets with a motif in open or footprinted chromatin (218):
ABCG14, ABCG25, ABCG43, ABR1, ADCL, AFP2, AGT3, AO1, ARGOS, ARL, AT1G02620, AT1G05136, AT1G07550, AT1G07560, AT1G07590, AT1G08315, AT1G08940, AT1G10390, AT1G19200, AT1G23390, AT1G23880, AT1G26730, AT1G26761, AT1G32720, AT1G35350,
AT1G41875, AT1G44080, AT1G44960, AT1G45170, AT1G45180, AT1G48640, AT1G49850, AT1G55530, AT1G64450, AT1G66910, AT1G69520, AT1G70200, AT1G72130, AT1G73240, AT1G75335, AT1G77480, AT1G78265, AT1G80290, AT2G01300, AT2G03260, AT2G03470, AT2G03740, AT2G05250, AT2G05786, AT2G13900,
AT2G16940, AT2G17150, AT2G18690, AT2G20605, AT2G24380, AT2G24390, AT2G24960, AT2G28120, AT2G31100, AT2G32090, AT2G32380, AT2G38465, AT2G38660, AT2G45100, AT3G02065, AT3G02480, AT3G03100, AT3G04210, AT3G07140, AT3G12320, AT3G13403, AT3G13404, AT3G14410, AT3G17400, AT3G25099,
AT3G46960, AT3G47980, AT3G48140, AT3G54910, AT3G60380, AT4G04745, AT4G15160, AT4G15270, AT4G15730, AT4G16180, AT4G18205, AT4G21870, AT4G23050, AT4G26240, AT4G27740, AT4G32750, AT4G36052, AT4G37480, AT5G01860, AT5G03837, AT5G04480, AT5G04780, AT5G05890, AT5G07400, AT5G10290,
AT5G10730, AT5G11000, AT5G14020, AT5G14360, AT5G15320, AT5G16235, AT5G20190, AT5G20400, AT5G20550, AT5G22870, AT5G26360, AT5G28040, AT5G35732, AT5G42940, AT5G44569, AT5G52660, AT5G52740, AT5G52815, AT5G54720, AT5G57391, AT5G57790, AT5G57860, AT5G58540, AT5G59350, AT5G59450,
AT5G64572, AT5G66270, AT5G67350, ATHB54, BGAL17, BGLU40, BRU6, BUG22, CAX4, CDC45, CGR3, CHL-CPN10, CIPK25, CNGC12, CPK27, CPL3, CSLA03, CSR1, CYP71A12, CYP76G1, DIR1, DUR, eIFiso4G1, EM1, EMB1075,
EMB1303, EPR1, FAC1, FLA17, GALS1, GAUT7, GDH1, GMD1, GOX2, GSH2, HAT22, HTA2, IBM1, ILP1, IP5PII, iPGAM1, IRT3, ITPK1, JAL31, KAI2, LCR67, LINC3, LLG3, LOL1, LSM6B,
MC2, MIR829, MLO10, MT1A, MTO3, MYB20, NAC048, NAXT1, NUDX25, OTC, PBP1, PCK1, PDF1, PMR6, PMSR2, POLA2, POLGAMMA2, PRXR1, PSY1, PUB13, PYL3, QWRF2, RALF23, RBOHA, RCD1,
RH39, RING1A, RLK902, RPN5B, RRA3, SPP2, SQD1, SRS2, SUVH3, SWI1, TAPX, TGA9, TOZ, TUA4, UBQ10, UMAMIT10, UMAMIT40, WAK2

Regulon: FBH1 targets
Transcription factor gene: AT1G35460
